Pathway: Alanine, aspartate and glutamate metabolism - Saccharopolyspora erythraea
KEGG pathway sen00250
Organism: Saccharopolyspora erythraea (Prokaryotes > Bacteria > Actinomycetota > Saccharopolyspora)
Derived from the reference map by orthology, which does not show that the pathway is active here.
Class: Metabolism > Amino acid metabolism

## GABA (gamma-Aminobutyrate) shunt (module M00027, partly present)
Step 1: L-Glutamate => 4-Aminobutanoate. Reaction R00261. No gene is listed for this step.
Step 2: 4-Aminobutanoate <=> Succinate semialdehyde. 4-Aminobutanoate + 2-Oxoglutarate <=> Succinate semialdehyde + L-Glutamate (R01648, EC 2.6.1.19). Catalysed by 4-aminobutyrate aminotransferase: SACE_3418, gabT2 (SACE_3766); 4-aminobutyrate aminotransferase / (S)-3-amino-2-methylpropionate transaminase / 5-aminovalerate transaminase: gabT (SACE_6022).
Step 3: Succinate semialdehyde => Succinate. Succinate semialdehyde + NAD+ + H2O <=> Succinate + NADH + H+ (R00713, EC 1.2.1.16). Catalysed by succinate-semialdehyde dehydrogenase / glutarate-semialdehyde dehydrogenase: gabD3 (SACE_3767). Alternatively: Succinate semialdehyde + NADP+ + H2O <=> Succinate + NADPH + H+ (R00714, EC 1.2.1.16, 1.2.1.79). Catalysed by succinate-semialdehyde dehydrogenase / glutarate-semialdehyde dehydrogenase: gabD3.

## Further reactions
L-Glutamate <=> Ammonia + 2-Oxoglutarate. L-Glutamate + NAD+ + H2O <=> 2-Oxoglutarate + Ammonia + NADH + H+ (R00243, EC 1.4.1.2, 1.4.1.3). Catalysed by glutamate dehydrogenase (NAD(P)+): dghA (SACE_3873), gdhA1 (SACE_3882); glutamate dehydrogenase: gudB (SACE_4093), gudB (SACE_1325).
L-Glutamate <=> Ammonia + 2-Oxoglutarate. L-Glutamate + NADP+ + H2O <=> 2-Oxoglutarate + Ammonia + NADPH + H+ (R00248, EC 1.4.1.13, 1.4.1.3, 1.4.1.4). Catalysed by glutamate dehydrogenase (NAD(P)+): dghA, gdhA1; glutamate dehydrogenase (NADP+): gdh (SACE_5979); glutamate synthase (NADPH) large chain: gltB (SACE_5742), gltB (SACE_3998); glutamate synthase (NADPH) small chain: SACE_3997, SACE_5741.
L-Glutamine + 2-Oxoglutarate => L-Glutamate. 2 L-Glutamate + NADP+ <=> L-Glutamine + 2-Oxoglutarate + NADPH + H+ (R00114, EC 1.4.1.13). Catalysed by glutamate synthase (NADPH) large chain: gltB; glutamate synthase (NADPH) small chain: SACE_3997, SACE_5741.
L-Glutamate => L-Glutamine. ATP + L-Glutamate + Ammonia <=> ADP + Orthophosphate + L-Glutamine (R00253, EC 6.3.1.2). Catalysed by glutamine synthetase: glnA-1 (SACE_1623), glnA2 (SACE_1613), SACE_3095, glnA4 (SACE_5355).
L-Glutamine => Ammonia + L-Glutamate. L-Glutamine + H2O <=> L-Glutamate + Ammonia (R00256, EC 3.5.1.2, 6.3.5.5). Catalysed by glutaminase: glsA (SACE_1670); carbamoyl-phosphate synthase large subunit: carB (SACE_2083); carbamoyl-phosphate synthase small subunit: carA (SACE_2082); phosphoribosylformylglycinamidine synthase subunit PurQ / glutaminase: purQ (SACE_7143).
L-Glutamine => Carbamoyl phosphate. 2 ATP + L-Glutamine + HCO3- + H2O <=> 2 ADP + Orthophosphate + L-Glutamate + Carbamoyl phosphate (R00575, EC 6.3.5.5). Catalysed by carbamoyl-phosphate synthase large subunit: carB; carbamoyl-phosphate synthase small subunit: carA.
L-Glutamine => D-Glucosamine 6-phosphate. L-Glutamine + D-Fructose 6-phosphate <=> L-Glutamate + D-Glucosamine 6-phosphate (R00768, EC 2.6.1.16). Catalysed by glutamine---fructose-6-phosphate transaminase (isomerizing): glmS (SACE_6768), glmS (SACE_0498).
L-Glutamine => 5-Phosphoribosylamine. 5-Phosphoribosylamine + Diphosphate + L-Glutamate <=> L-Glutamine + 5-Phospho-alpha-D-ribose 1-diphosphate + H2O (R01072, EC 2.4.2.14). Catalysed by amidophosphoribosyltransferase: purF (SACE_7125).
(S)-1-Pyrroline-5-carboxylate <=> L-Glutamate. (S)-1-Pyrroline-5-carboxylate + NAD+ + 2 H2O <=> L-Glutamate + NADH + H+ (R00707, EC 1.2.1.88). Catalysed by 1-pyrroline-5-carboxylate dehydrogenase: SACE_1979.
(S)-1-Pyrroline-5-carboxylate <=> L-Glutamate. (S)-1-Pyrroline-5-carboxylate + NADP+ + 2 H2O <=> L-Glutamate + NADPH + H+ (R00708, EC 1.2.1.88). Catalysed by 1-pyrroline-5-carboxylate dehydrogenase: SACE_1979.
Pyruvate => L-Alanine. L-Alanine + NAD+ + H2O <=> Pyruvate + Ammonia + NADH + H+ (R00396, EC 1.4.1.1). Catalysed by alanine dehydrogenase: ald (SACE_6380).
L-Alanine => Pyruvate. L-Alanine + Glyoxylate <=> Pyruvate + Glycine (R00369, EC 2.6.1.44). Catalysed by alanine-glyoxylate transaminase / serine-glyoxylate transaminase / serine-pyruvate transaminase: SACE_3639.
L-Aspartate <=> Oxaloacetate. L-Aspartate + 2-Oxoglutarate <=> Oxaloacetate + L-Glutamate (R00355, EC 2.6.1.1). Catalysed by aspartate aminotransferase: aspC (SACE_6874).
L-Aspartate => Oxaloacetate. L-Aspartate + H2O + Oxygen <=> Oxaloacetate + Ammonia + Hydrogen peroxide (R00357, EC 1.4.3.16). Catalysed by L-aspartate oxidase: nadB (SACE_5802).
L-Asparagine => L-Aspartate. L-Asparagine + H2O <=> L-Aspartate + Ammonia (R00485, EC 3.5.1.1). Catalysed by L-asparaginase: ansB (SACE_3615).
L-Aspartate => Fumarate. L-Aspartate <=> Fumarate + Ammonia (R00490, EC 4.3.1.1). Catalysed by aspartate ammonia-lyase: aspA (SACE_2829), aspA (SACE_5071).
L-Aspartate <=> D-Aspartate (R00491, EC 5.1.1.13). Catalysed by aspartate racemase: racX (SACE_5069).
L-Aspartate <=> L-Asparagine. ATP + L-Aspartate + L-Glutamine + H2O <=> AMP + Diphosphate + L-Asparagine + L-Glutamate (R00578, EC 6.3.5.4). Catalysed by asparagine synthase (glutamine-hydrolysing): asn1 (SACE_1677), asnB-1 (SACE_6091).
L-Aspartate => N6-(1,2-Dicarboxyethyl)-AMP. GTP + IMP + L-Aspartate <=> GDP + Orthophosphate + N6-(1,2-Dicarboxyethyl)-AMP (R01135, EC 6.3.4.4). Catalysed by adenylosuccinate synthase: purA (SACE_7173).
N6-(1,2-Dicarboxyethyl)-AMP => Fumarate. N6-(1,2-Dicarboxyethyl)-AMP <=> Fumarate + AMP (R01083, EC 4.3.2.2). Catalysed by adenylosuccinate lyase: purB (SACE_7153).
L-Aspartate => N-Carbamoyl-L-aspartate. Carbamoyl phosphate + L-Aspartate <=> Orthophosphate + N-Carbamoyl-L-aspartate (R01397, EC 2.1.3.2). Catalysed by aspartate carbamoyltransferase catalytic subunit: pyrB (SACE_2079).
L-Aspartate => N-(L-Arginino)succinate. ATP + L-Citrulline + L-Aspartate <=> AMP + Diphosphate + N-(L-Arginino)succinate (R01954, EC 6.3.4.5). Catalysed by argininosuccinate synthase: argG (SACE_2917).
N-(L-Arginino)succinate => Fumarate. N-(L-Arginino)succinate <=> Fumarate + L-Arginine (R01086, EC 4.3.2.1). Catalysed by argininosuccinate lyase: argH (SACE_5256).
